Glycerolipid metabolism in Oikopleura dioica

Class: Lipid metabolism. Proteins placed by automatic annotation (unreviewed entries).

Member: diacylglycerol kinase (ATP) (EC 2.7.1.107). Genes: GSOID_T00011614001 (E4WXI0), GSOID_T00011787001 (E4WXZ0)
  a 1,2-diacyl-sn-glycerol + ATP = a 1,2-diacyl-sn-glycero-3-phosphate + ADP + H(+) [RHEA:10272]
  1,2-di-(9Z-octadecenoyl)-sn-glycerol + ATP = 1,2-di-(9Z-octadecenoyl)-sn-glycero-3-phosphate + ADP + H(+) [RHEA:40327]
Member: diacylglycerol kinase (ATP) (EC 2.7.1.107). Genes: GSOID_T00017139001 (E4X257)
  1,2-di-(9Z-octadecenoyl)-sn-glycerol + ATP = 1,2-di-(9Z-octadecenoyl)-sn-glycero-3-phosphate + ADP + H(+) [RHEA:40327]
  a 1,2-diacyl-sn-glycerol + ATP = a 1,2-diacyl-sn-glycero-3-phosphate + ADP + H(+) [RHEA:10272]
Other members. Genes: GSOID_T00012490001 (E4XIR5)
